Selenocysteinyl-tRNA(Sec) biosynthesis in Ancylobacter rudongensis

Class: Aminoacyl-tRNA biosynthesis. Proteins placed by automatic annotation (unreviewed entries).

Sub-pathway: L-seryl-tRNA(Sec) from L-serine and tRNA(Sec)
Step 1 of 1: serine--tRNA ligase (EC 6.1.1.11). Genes: serS (SAMN05660859_1022, A0A1G4Q7U0)
  tRNA(Ser) + L-serine + ATP = L-seryl-tRNA(Ser) + AMP + diphosphate + H(+) [RHEA:12292]
  tRNA(Sec) + L-serine + ATP = L-seryl-tRNA(Sec) + AMP + diphosphate + H(+) [RHEA:42580]

Sub-pathway: selenocysteinyl-tRNA(Sec) from L-seryl-tRNA(Sec) (bacterial route)
Step 1 of 1: L-seryl-tRNA(Sec) selenium transferase (EC 2.9.1.1). Genes: selA (SAMN05660859_3487, A0A1G4U6S4)
  L-seryl-tRNA(Sec) + selenophosphate + H(+) = L-selenocysteinyl-tRNA(Sec) + phosphate [RHEA:22728]
